A KEGG organism pathway
Organism: Gimesia alba (Prokaryotes > Bacteria > Planctomycetota > Gimesia)
Derived from the reference map by orthology, which does not show that the pathway is active here.
Only part of this genome's gene assignments is listed here.

Reactions
- 2-Oxo-3-hydroxy-4-phosphobutanoate <=> O-Phospho-4-hydroxy-L-threonine. O-Phospho-4-hydroxy-L-threonine + 2-Oxoglutarate <=> 2-Oxo-3-hydroxy-4-phosphobutanoate + L-Glutamate (R05085, EC 2.6.1.52). Catalysed by phosphoserine aminotransferase: serC (Pan241w_34080).
- 3-Amino-2-oxopropyl phosphate => Pyridoxine phosphate. 3-Amino-2-oxopropyl phosphate + 1-Deoxy-D-xylulose 5-phosphate <=> Pyridoxine phosphate + Orthophosphate + 2 H2O (R05838, EC 2.6.99.2). Catalysed by pyridoxine 5-phosphate synthase: pdxJ (Pan241w_40770).
- O-Phospho-4-hydroxy-L-threonine => 4-Hydroxy-L-threonine. O-Phospho-4-hydroxy-L-threonine + H2O <=> 4-Hydroxy-L-threonine + Orthophosphate (R05086, EC 4.2.3.1). Catalysed by threonine synthase: thrC_1 (Pan241w_16410), thrC_2 (Pan241w_19160), thrC_3 (Pan241w_59610).

The pathway described above: Vitamin B6 metabolism - Gimesia alba
KEGG pathway gaz00750
Class: Metabolism > Metabolism of cofactors and vitamins
